AGORA2 Bacillus megaterium SF185: genome-scale metabolic model of Bacillus megaterium SF185 (version 2.01)
AGORA2 reconstructs the metabolism of human-associated microbes: drafts from KBase/ModelSEED refined with the DEMETER pipeline (Heinken et al. 2023, PMID 36658342).

The model has 1546 reactions, 1276 metabolites and 1243 genes. Metabolites by compartment: cytosol 1103, extracellular space 173.

Subsystems (reactions, genes):
- Transport, extracellular: 202, 237
- Exchange/demand reaction: 185, 120
- Glycerophospholipid metabolism: 179, 43
- Fatty acid synthesis: 144, 32
- Nucleotide interconversion: 53, 36
- Cell wall biosynthesis: 53, 32
- Valine, leucine, and isoleucine metabolism: 39, 44
- Glycolysis/gluconeogenesis: 36, 48
- Arginine and proline metabolism: 32, 53
- Methionine and cysteine metabolism: 30, 29
- Citric acid cycle: 27, 24
- Pentose phosphate pathway: 26, 40
- Vitamin B12 metabolism: 25, 18
- Glycine, serine, alanine, and threonine metabolism: 24, 29
- Pyrimidine synthesis: 23, 17
- Folate metabolism: 22, 20
- Reactions with no subsystem: 22, 41
- Ubiquinone and other terpenoid-quinone biosynthesis: 20, 10
- Pyruvate metabolism: 18, 34
- Peptide metabolism: 18, 7
- Glyoxylate and dicarboxylate metabolism: 17, 22
- Histidine metabolism: 16, 24
- Starch and sucrose metabolism: 15, 10
- Tryptophan metabolism: 14, 19
- Butanoate metabolism: 14, 29
- NAD metabolism: 14, 16
- Pyrimidine catabolism: 14, 10
- Terpenoid backbone biosynthesis: 14, 9
- Purine catabolism: 11, 14
- Aminosugar metabolism: 11, 12
- Purine synthesis: 11, 13
- Thiamine metabolism: 11, 13
- Phenylalanine metabolism: 11, 16
- Glutamate metabolism: 10, 15
- CoA synthesis: 10, 10
- Alanine and aspartate metabolism: 10, 20
- Vitamin B2 metabolism: 10, 14
- Heme synthesis: 10, 12
- Fructose and mannose metabolism: 10, 16
- Inositol phosphate metabolism: 9, 14
- Pentose and glucuronate interconversions: 8, 10
- Fatty acid oxidation: 8, 10
- Propanoate metabolism: 7, 13
- Lysine metabolism: 7, 9
- Urea cycle: 7, 10
- Galactose metabolism: 7, 13
- Tyrosine metabolism: 6, 16
- Plant polysaccharide degradation: 6, 5
- Unassigned: 6, 4
- Biotin metabolism: 5, 12
- Cholesterol metabolism: 5, 5
- Sulfur metabolism: 5, 15
- Vitamin B6 metabolism: 4, 7
- Glutathione metabolism: 4, 11
- Beta-alanine metabolism: 4, 7
- Nucleotide salvage pathway: 4, 4
- Ascorbate and aldarate metabolism: 4, 3
- Tetrahydrobiopterin metabolism: 3, 6
- ROS detoxification: 3, 13
- Benzoate degradation: 2, 2
- Aminobenzoate degradation: 2, 6
- Others: 2, 5
- tRNA Charging: 2, 3
- Biosynthesis of siderophore group nonribosomal peptides: 2, 3
- Nitrogen metabolism: 2, 2
- Naphthalene degradation: 2, 3
- Carbon fixation pathways in prokaryotes: 1, 6
- Methane metabolism: 1, 2
- Phosphonate and phosphinate metabolism: 1, 3
- Lipopolysaccharide biosynthesis: 1, 1
- Miscellaneous: 1, 2
- Squalene and cholesterol synthesis: 1, 1
- Aminophosphonate metabolism: 1, 1
- Oxidative phosphorylation: 1, 2
- Lipoate metabolism: 1, 1